NAD biosynthesis in Thermobifida fusca UPMC 901

Genome GCF_015034585.1 (Actinomycetota); 7 of 9 orthologous groups present.

- NadB, Aspartate oxidase (COG0029; EC 1.4.3.16): IM867_RS02755 (WP_193587453.1, 867 aa)
  L-aspartate + O2 = iminosuccinate + H2O2
- NadA, Quinolinate synthase (COG0379; EC 2.5.1.72): IM867_RS07230 (WP_011291022.1, 332 aa)
  iminosuccinate + dihydroxyacetone phosphate = quinolinate + phosphate + 2 H2O + H(+)
- NadC, Nicotinate-nucleotide pyrophosphorylase (COG0157; EC 2.4.2.19): IM867_RS02755 (WP_193587453.1, 867 aa)
  nicotinate beta-D-ribonucleotide + CO2 + diphosphate = quinolinate + 5-phospho-alpha-D-ribose 1-diphosphate + 2 H(+)
- PncB, Nicotinate phosphoribosyltransferase (COG1488; EC 6.3.4.21): IM867_RS00030 (WP_011292796.1, 438 aa)
  5-phospho-alpha-D-ribose 1-diphosphate + nicotinate + ATP + H2O = nicotinate beta-D-ribonucleotide + ADP + phosphate + diphosphate
- NadD, Nicotinate mononucleotide adenylyltransferase (COG1057; EC 2.7.7.18): IM867_RS15395 (WP_016189001.1, 191 aa)
  nicotinate beta-D-ribonucleotide + ATP + H(+) = deamido-NAD(+) + diphosphate
- NadE, NAD+ synthase (COG0171; EC 6.3.1.5): IM867_RS09280 (WP_264674532.1, 577 aa)
  deamido-NAD(+) + NH4(+) + ATP = AMP + diphosphate + NAD(+) + H(+)
- PncC, Nicotinamide mononucleotide deamidase (COG1546; EC 3.5.1.42): IM867_RS08325 (WP_193587666.1, 168 aa)
  beta-nicotinamide D-ribonucleotide + H2O = nicotinate beta-D-ribonucleotide + NH4(+)
Not found in this genome: NadR (COG1056), NadR3 (COG3172)
